MapMan bin: RNA processing > pre-mRNA splicing > spliceosome-associated non-snRNP MOS4-associated complex (MAC) > associated components > component MAC5
Species: Durio zibethinus
Database: MapMan bin assignment (PLAZA 5.0)
Identifier: 16.2.5.2.1
Parent bin: RNA processing > pre-mRNA splicing > spliceosome-associated non-snRNP MOS4-associated complex (MAC) > associated components

Genes assigned to this bin (3):
- Duzib264G0696
- Duzib168G1740
- Duzib147G1171
